Organism: Eisenbergiella massiliensis. Proteins placed by automatic annotation (unreviewed entries).

Other members. Genes: DXC51_20560 (A0A3E3HZE8), DXC51_15515 (A0A3E3I2A8)

Pathway: butanoate metabolism (lipid metabolism) in Eisenbergiella massiliensis.
